Selenocysteinyl-tRNA(Sec) biosynthesis in Paraburkholderia atlantica

Class: Aminoacyl-tRNA biosynthesis. Proteins placed by automatic annotation (unreviewed entries).

Sub-pathway: L-seryl-tRNA(Sec) from L-serine and tRNA(Sec)
Step 1 of 1: serine--tRNA ligase (EC 6.1.1.11). Genes: serS (HDG40_004528, A0A7W8V814)
  tRNA(Ser) + L-serine + ATP = L-seryl-tRNA(Ser) + AMP + diphosphate + H(+) [RHEA:12292]
  tRNA(Sec) + L-serine + ATP = L-seryl-tRNA(Sec) + AMP + diphosphate + H(+) [RHEA:42580]

Sub-pathway: selenocysteinyl-tRNA(Sec) from L-seryl-tRNA(Sec) (bacterial route)
Step 1 of 1: L-seryl-tRNA(Sec) selenium transferase (EC 2.9.1.1). Genes: selA (HDG40_007302, A0A7W8QET3)
  L-seryl-tRNA(Sec) + selenophosphate + H(+) = L-selenocysteinyl-tRNA(Sec) + phosphate [RHEA:22728]
